One subsystem of ecModel (Yeast-Species-GEMs, ec_Lachancea_thermotolerans_GEM), a genome-scale metabolic model of Lachancea thermotolerans: 120 reactions and 31 genes.

- 2-oxoglutarate + acetyl-CoA + H2O => CoA + H+ + homocitrate in the nucleus. homocitrate synthase (EC 2.3.3.14), encoded by C5E265_LACTC or C5E265_LACTC.
- (2S)-2-isopropyl-3-oxosuccinate [mitochondrion] + H+ [mitochondrion] + 2.2474e-07 prot_C5DFQ6 [cytoplasm] => 4-methyl-2-oxopentanoate [mitochondrion] + CO2 [mitochondrion]. 2-oxo-4-methyl-3-carboxypentanoate decarboxylation (No1), encoded by C5DFQ6_LACTC.
- 4-methyl-2-oxopentanoate [mitochondrion] + L-glutamate [mitochondrion] + 2.584e-07 prot_C5DFQ6 [cytoplasm] => 2-oxoglutarate [mitochondrion] + L-leucine [mitochondrion]. leucine transaminase (reversible) (No1), encoded by C5DFQ6_LACTC.
- 2-oxoglutarate + L-alanine => L-glutamate + pyruvate in the mitochondrion. L-alanine transaminase (EC 2.6.1.2), encoded by C5DN28_LACTC.
- 2-acetamido-5-oxopentanoate + L-glutamate => 2-oxoglutarate + N(2)-acetyl-L-ornithine in the mitochondrion. acteylornithine transaminase (EC 2.6.1.11), encoded by C5DJV6_LACTC.
- 2-oxoglutarate + acetyl-CoA + H2O => CoA + H+ + homocitrate in the mitochondrion. homocitrate synthase (EC 2.3.3.14), encoded by C5E265_LACTC or C5E265_LACTC.
- homocitrate => pmet_r_0027 in the mitochondrion. 2-methylcitrate dehydratase (arm), encoded by C5DI88_LACTC or C5DIB0_LACTC.
- pmet_r_0027 [mitochondrion] + 0.00011111 prot_C5DI88 [cytoplasm] => but-1-ene-1,2,4-tricarboxylic acid [mitochondrion] + H2O [mitochondrion]. 2-methylcitrate dehydratase (No1), encoded by C5DI88_LACTC.
- but-1-ene-1,2,4-tricarboxylic acid + H2O => pmet_r_0542 in the mitochondrion. homoacontinate hydratase (arm), encoded by C5DI88_LACTC or C5DGA3_LACTC or C5DKC8_LACTC or C5DIB0_LACTC.
- 0.00011111 prot_C5DI88 [cytoplasm] + pmet_r_0542 [mitochondrion] => homoisocitrate [mitochondrion]. homoacontinate hydratase (No1), encoded by C5DI88_LACTC.
- homoisocitrate + NAD => 2-oxoadipic acid + CO2 + H+ + NADH in the mitochondrion. homoisocitrate dehydrogenase (EC 1.1.1.87), encoded by C5DMN7_LACTC.
- homoisocitrate => pmet_r_0542_REV in the mitochondrion. homoacontinate hydratase (reversible) (arm), encoded by C5DI88_LACTC or C5DGA3_LACTC or C5DKC8_LACTC or C5DIB0_LACTC.
- 0.00011111 prot_C5DI88 [cytoplasm] + pmet_r_0542_REV [mitochondrion] => but-1-ene-1,2,4-tricarboxylic acid [mitochondrion] + H2O [mitochondrion]. homoacontinate hydratase (reversible) (No1), encoded by C5DI88_LACTC.
- but-1-ene-1,2,4-tricarboxylic acid + H2O => pmet_r_0027_REV in the mitochondrion. 2-methylcitrate dehydratase (reversible) (arm), encoded by C5DI88_LACTC or C5DIB0_LACTC.
- 0.00011111 prot_C5DI88 [cytoplasm] + pmet_r_0027_REV [mitochondrion] => homocitrate [mitochondrion]. 2-methylcitrate dehydratase (reversible) (No1), encoded by C5DI88_LACTC.
- 0.00011111 prot_C5DIB0 [cytoplasm] + pmet_r_0027_REV [mitochondrion] => homocitrate [mitochondrion]. 2-methylcitrate dehydratase (reversible) (No2), encoded by C5DIB0_LACTC.
- 1.382e-10 prot_C5DGA3 [cytoplasm] + pmet_r_0542_REV [mitochondrion] => but-1-ene-1,2,4-tricarboxylic acid [mitochondrion] + H2O [mitochondrion]. homoacontinate hydratase (reversible) (No2), encoded by C5DGA3_LACTC.
- 1.382e-10 prot_C5DKC8 [cytoplasm] + pmet_r_0542_REV [mitochondrion] => but-1-ene-1,2,4-tricarboxylic acid [mitochondrion] + H2O [mitochondrion]. homoacontinate hydratase (reversible) (No3), encoded by C5DKC8_LACTC.
- 1.382e-10 prot_C5DIB0 [cytoplasm] + pmet_r_0542_REV [mitochondrion] => but-1-ene-1,2,4-tricarboxylic acid [mitochondrion] + H2O [mitochondrion]. homoacontinate hydratase (reversible) (No4), encoded by C5DIB0_LACTC.
- 0.00037037 prot_C5DGA3 [cytoplasm] + pmet_r_0542 [mitochondrion] => homoisocitrate [mitochondrion]. homoacontinate hydratase (No2), encoded by C5DGA3_LACTC.
- 0.00037037 prot_C5DKC8 [cytoplasm] + pmet_r_0542 [mitochondrion] => homoisocitrate [mitochondrion]. homoacontinate hydratase (No3), encoded by C5DKC8_LACTC.
- 0.00011111 prot_C5DIB0 [cytoplasm] + pmet_r_0542 [mitochondrion] => homoisocitrate [mitochondrion]. homoacontinate hydratase (No4), encoded by C5DIB0_LACTC.
- pmet_r_0027 [mitochondrion] + 0.00011111 prot_C5DIB0 [cytoplasm] => but-1-ene-1,2,4-tricarboxylic acid [mitochondrion] + H2O [mitochondrion]. 2-methylcitrate dehydratase (No2), encoded by C5DIB0_LACTC.
- 2-oxoglutarate [mitochondrion] + L-isoleucine [mitochondrion] + 2.584e-07 prot_C5DFQ6 [cytoplasm] => (S)-3-methyl-2-oxopentanoate [mitochondrion] + L-glutamate [mitochondrion]. isoleucine transaminase (No1), encoded by C5DFQ6_LACTC.
- (S)-3-methyl-2-oxopentanoate [mitochondrion] + L-glutamate [mitochondrion] + 2.584e-07 prot_C5DFQ6 [cytoplasm] => 2-oxoglutarate [mitochondrion] + L-isoleucine [mitochondrion]. isoleucine transaminase (reversible) (No1), encoded by C5DFQ6_LACTC.
- 2-oxoglutarate [mitochondrion] + erythro-4-hydroxy-L-glutamic acid [mitochondrion] + 8.6266e-07 prot_C5DGI0 [cytoplasm] => 4-hydroxy-2-oxoglutarate [mitochondrion] + L-glutamate [mitochondrion]. L-erythro-4-hydroxyglutamate:2-oxoglutarate aminotransferase (No1), encoded by C5DGI0_LACTC.
- L-glutamate + pyruvate => 2-oxoglutarate + L-alanine in the mitochondrion. L-alanine transaminase (reversible) (EC 2.6.1.2), encoded by C5DN28_LACTC.
- 2-oxoglutarate [mitochondrion] + L-leucine [mitochondrion] + 3.0933e-07 prot_C5DFQ6 [cytoplasm] => 4-methyl-2-oxopentanoate [mitochondrion] + L-glutamate [mitochondrion]. leucine transaminase (No1), encoded by C5DFQ6_LACTC.
- L-glutamate [mitochondrion] + oxaloacetate [mitochondrion] + 4.8393e-07 prot_C5DGI0 [cytoplasm] => 2-oxoglutarate [mitochondrion] + L-aspartate [mitochondrion]. aspartate transaminase (No1), encoded by C5DGI0_LACTC.
- 2-oxoglutarate [mitochondrion] + L-valine [mitochondrion] + 2.2474e-07 prot_C5DFQ6 [cytoplasm] => 3-methyl-2-oxobutanoate [mitochondrion] + L-glutamate [mitochondrion]. valine transaminase, mitochondiral (No1), encoded by C5DFQ6_LACTC.
- 3-methyl-2-oxobutanoate + acetyl-CoA + H2O => 2-isopropylmalate + CoA + H+ in the mitochondrion. 2-isopropylmalate synthase (EC 2.3.3.13), encoded by C5DGX9_LACTC.
- 3-methyl-2-oxobutanoate [mitochondrion] + L-glutamate [mitochondrion] + 2.584e-07 prot_C5DFQ6 [cytoplasm] => 2-oxoglutarate [mitochondrion] + L-valine [mitochondrion]. valine transaminase, mitochondiral (reversible) (No1), encoded by C5DFQ6_LACTC.
- acetyl-CoA + L-glutamate => pmet_r_0761 in the mitochondrion. N-acteylglutamate synthase (arm), encoded by C5E341_LACTC or ARGJ_LACTC.
- pmet_r_0761 [mitochondrion] + 1.1273e-06 prot_C5E341 [cytoplasm] => CoA [mitochondrion] + H+ [mitochondrion] + N-acetyl-L-glutamate [mitochondrion]. N-acteylglutamate synthase (No1), encoded by C5E341_LACTC.
- ATP + N-acetyl-L-glutamate => ADP + N-acetyl-L-gamma-glutamyl phosphate in the mitochondrion. acetylglutamate kinase (EC 1.2.1.38, 2.7.2.8), encoded by C5DBQ6_LACTC.
- H+ + N-acetyl-L-gamma-glutamyl phosphate + NADPH => 2-acetamido-5-oxopentanoate + NADP(+) + phosphate in the mitochondrion. N-acetyl-g-glutamyl-phosphate reductase (EC 1.2.1.38, 2.7.2.8), encoded by C5DBQ6_LACTC.
- isocitrate + NADP(+) => pmet_r_2131 in the mitochondrion. isocitrate dehydrogenase (arm), encoded by C5E3B7_LACTC or C5DFE6_LACTC.
- 4.7646e-06 prot_C5E3B7 [cytoplasm] + pmet_r_2131 [mitochondrion] => 2-oxoglutarate [mitochondrion] + CO2 [mitochondrion] + NADPH [mitochondrion]. isocitrate dehydrogenase (No1), encoded by C5E3B7_LACTC.
- 4.7646e-06 prot_C5DFE6 [cytoplasm] + pmet_r_2131 [mitochondrion] => 2-oxoglutarate [mitochondrion] + CO2 [mitochondrion] + NADPH [mitochondrion]. isocitrate dehydrogenase (No2), encoded by C5DFE6_LACTC.
- CoA + H+ + N-acetyl-L-glutamate => pmet_r_0761_REV in the mitochondrion. N-acteylglutamate synthase (reversible) (arm), encoded by C5E341_LACTC or ARGJ_LACTC.
- 1.1273e-06 prot_C5E341 [cytoplasm] + pmet_r_0761_REV [mitochondrion] => acetyl-CoA [mitochondrion] + L-glutamate [mitochondrion]. N-acteylglutamate synthase (reversible) (No1), encoded by C5E341_LACTC.
- acetyl-CoA + H2O + oxaloacetate => citrate + CoA + H+ in the mitochondrion. citrate synthase (EC 2.3.3.1), encoded by C5E3E0_LACTC.
- citrate => pmet_r_0302 in the mitochondrion. citrate to cis-aconitate(3-) (arm), encoded by C5DGA3_LACTC or C5DKC8_LACTC.
- 1.382e-10 prot_C5DGA3 [cytoplasm] + pmet_r_0302 [mitochondrion] => cis-aconitate [mitochondrion] + H2O [mitochondrion]. citrate to cis-aconitate(3-) (No1), encoded by C5DGA3_LACTC.
- cis-aconitate + H2O => pmet_r_0280 in the mitochondrion. cis-aconitate(3-) to isocitrate (arm), encoded by C5DGA3_LACTC or C5DKC8_LACTC.
- pmet_r_0280 [mitochondrion] + 1.382e-10 prot_C5DGA3 [cytoplasm] => isocitrate [mitochondrion]. cis-aconitate(3-) to isocitrate (No1), encoded by C5DGA3_LACTC.
- isocitrate + NAD => 2-oxoglutarate + CO2 + NADH in the mitochondrion. isocitrate dehydrogenase (NAD+) (EC 1.1.1.41), encoded by C5DMM8_LACTC and C5DJB4_LACTC.
- isocitrate => pmet_r_0280_REV in the mitochondrion. cis-aconitate(3-) to isocitrate (reversible) (arm), encoded by C5DGA3_LACTC or C5DKC8_LACTC.
- 1.382e-10 prot_C5DGA3 [cytoplasm] + pmet_r_0280_REV [mitochondrion] => cis-aconitate [mitochondrion] + H2O [mitochondrion]. cis-aconitate(3-) to isocitrate (reversible) (No1), encoded by C5DGA3_LACTC.
- cis-aconitate + H2O => pmet_r_0302_REV in the mitochondrion. citrate to cis-aconitate(3-) (reversible) (arm), encoded by C5DGA3_LACTC or C5DKC8_LACTC.
- 1.382e-10 prot_C5DGA3 [cytoplasm] + pmet_r_0302_REV [mitochondrion] => citrate [mitochondrion]. citrate to cis-aconitate(3-) (reversible) (No1), encoded by C5DGA3_LACTC.
- 1.382e-10 prot_C5DKC8 [cytoplasm] + pmet_r_0302_REV [mitochondrion] => citrate [mitochondrion]. citrate to cis-aconitate(3-) (reversible) (No2), encoded by C5DKC8_LACTC.
- 1.382e-10 prot_C5DKC8 [cytoplasm] + pmet_r_0280_REV [mitochondrion] => cis-aconitate [mitochondrion] + H2O [mitochondrion]. cis-aconitate(3-) to isocitrate (reversible) (No2), encoded by C5DKC8_LACTC.
- pmet_r_0280 [mitochondrion] + 1.382e-10 prot_C5DKC8 [cytoplasm] => isocitrate [mitochondrion]. cis-aconitate(3-) to isocitrate (No2), encoded by C5DKC8_LACTC.
- 1.382e-10 prot_C5DKC8 [cytoplasm] + pmet_r_0302 [mitochondrion] => cis-aconitate [mitochondrion] + H2O [mitochondrion]. citrate to cis-aconitate(3-) (No2), encoded by C5DKC8_LACTC.
- L-glutamate [mitochondrion] + N(2)-acetyl-L-ornithine [mitochondrion] + 1.1273e-06 prot_C5DCN3 [cytoplasm] => N-acetyl-L-glutamate [mitochondrion] + ornithine [mitochondrion]. ornithine transacetylase (No1), encoded by ARGJ_LACTC.
- 1.1273e-06 prot_C5DCN3 [cytoplasm] + pmet_r_0761_REV [mitochondrion] => acetyl-CoA [mitochondrion] + L-glutamate [mitochondrion]. N-acteylglutamate synthase (reversible) (No2), encoded by ARGJ_LACTC.
- pmet_r_0761 [mitochondrion] + 1.1273e-06 prot_C5DCN3 [cytoplasm] => CoA [mitochondrion] + H+ [mitochondrion] + N-acetyl-L-glutamate [mitochondrion]. N-acteylglutamate synthase (No2), encoded by ARGJ_LACTC.
- 2-oxobutanoate + H+ + pyruvate => pmet_r_0016 in the mitochondrion. 2-aceto-2-hydroxybutanoate synthase (arm), encoded by (C5E3D1_LACTC and C5DGD9_LACTC) or C5DGD9_LACTC.
- pmet_r_0016 [mitochondrion] + 1.7253e-05 prot_C5DGD9 [cytoplasm] + 1.7253e-05 prot_C5E3D1 [cytoplasm] => (S)-2-acetyl-2-hydroxybutanoate [mitochondrion] + CO2 [mitochondrion]. 2-aceto-2-hydroxybutanoate synthase (No1), encoded by C5E3D1_LACTC and C5DGD9_LACTC.
- (S)-2-acetyl-2-hydroxybutanoate [mitochondrion] + H+ [mitochondrion] + NADPH [mitochondrion] + 0.00039683 prot_C5DNI3 [cytoplasm] => (2R,3R)-2,3-dihydroxy-3-methylpentanoate [mitochondrion] + NADP(+) [mitochondrion]. ketol-acid reductoisomerase (2-aceto-2-hydroxybutanoate) (No1), encoded by C5DNI3_LACTC.
- (2R,3R)-2,3-dihydroxy-3-methylpentanoate => (S)-3-methyl-2-oxopentanoate + H2O in the mitochondrion. dihydroxy-acid dehydratase (2,3-dihydroxy-3-methylpentanoate) (EC 4.2.1.9), encoded by C5DCB1_LACTC.
- pmet_r_0016 [mitochondrion] + 1.7253e-05 prot_C5DGD9 [cytoplasm] => (S)-2-acetyl-2-hydroxybutanoate [mitochondrion] + CO2 [mitochondrion]. 2-aceto-2-hydroxybutanoate synthase (No2), encoded by C5DGD9_LACTC.
- H+ + 2 pyruvate => pmet_r_0097 in the mitochondrion. acetolactate synthase (arm), encoded by (C5E3D1_LACTC and C5DGD9_LACTC) or C5DGD9_LACTC.
- 3.4507e-05 prot_C5DGD9 [cytoplasm] + 3.4507e-05 prot_C5E3D1 [cytoplasm] + pmet_r_0097 [mitochondrion] => 2-acetyllactic acid [mitochondrion] + CO2 [mitochondrion]. acetolactate synthase (No1), encoded by C5E3D1_LACTC and C5DGD9_LACTC.
- 2-acetyllactic acid [mitochondrion] + H+ [mitochondrion] + NADPH [mitochondrion] + 0.00039683 prot_C5DNI3 [cytoplasm] => (R)-2,3-dihydroxy-3-methylbutanoate [mitochondrion] + NADP(+) [mitochondrion]. acetohydroxy acid isomeroreductase (No1), encoded by C5DNI3_LACTC.
- (R)-2,3-dihydroxy-3-methylbutanoate => 3-methyl-2-oxobutanoate + H2O in the mitochondrion. dihydroxy-acid dehydratase (2,3-dihydroxy-3-methylbutanoate) (EC 4.2.1.9), encoded by C5DCB1_LACTC.
- 3.4507e-05 prot_C5DGD9 [cytoplasm] + pmet_r_0097 [mitochondrion] => 2-acetyllactic acid [mitochondrion] + CO2 [mitochondrion]. acetolactate synthase (No2), encoded by C5DGD9_LACTC.
- isocitrate + NADP(+) => pmet_r_0661 in the peroxisome. isocitrate dehydrogenase (NADP+), peroxisomal (arm), encoded by C5E3B7_LACTC or C5DFE6_LACTC.
- 4.7646e-06 prot_C5E3B7 [cytoplasm] + pmet_r_0661 [peroxisome] => 2-oxoglutarate [peroxisome] + CO2 [peroxisome] + NADPH [peroxisome]. isocitrate dehydrogenase (NADP+), peroxisomal (No1), encoded by C5E3B7_LACTC.
- 2-oxoglutarate [peroxisome] + L-aspartate [peroxisome] + 8.6266e-07 prot_C5DGC6 [cytoplasm] => L-glutamate [peroxisome] + oxaloacetate [peroxisome]. aspartate transaminase (No1), encoded by C5DGC6_LACTC.
- 3-(4-hydroxyphenyl)pyruvate [peroxisome] + L-glutamate [peroxisome] + 1.9841e-05 prot_C5DGC6 [cytoplasm] => 2-oxoglutarate [peroxisome] + L-tyrosine [peroxisome]. tyrosine transaminase (No1), encoded by C5DGC6_LACTC.
- 2-oxoglutarate [peroxisome] + erythro-4-hydroxy-L-glutamic acid [peroxisome] + 8.6266e-07 prot_C5DGC6 [cytoplasm] => 4-hydroxy-2-oxoglutarate [peroxisome] + L-glutamate [peroxisome]. L-erythro-4-hydroxyglutamate:2-oxoglutarate aminotransferase (No1), encoded by C5DGC6_LACTC.
- L-glutamate [peroxisome] + oxaloacetate [peroxisome] + 4.8393e-07 prot_C5DGC6 [cytoplasm] => 2-oxoglutarate [peroxisome] + L-aspartate [peroxisome]. aspartate transaminase (reversible) (No1), encoded by C5DGC6_LACTC.
- acetyl-CoA + H2O + oxaloacetate => citrate + CoA + H+ in the peroxisome. citrate synthase, peroxisomal (EC 2.3.3.16), encoded by C5E3E0_LACTC.
- 4.7646e-06 prot_C5DFE6 [cytoplasm] + pmet_r_0661 [peroxisome] => 2-oxoglutarate [peroxisome] + CO2 [peroxisome] + NADPH [peroxisome]. isocitrate dehydrogenase (NADP+), peroxisomal (No2), encoded by C5DFE6_LACTC.
- 2-oxoadipic acid + L-glutamate => 2-oxoglutarate + L-2-aminoadipate in the cytoplasm. 2-aminoadipate transaminase (EC 2.6.1.39, 2.6.1.57, 2.6.1.7), encoded by C5DNT2_LACTC or C5DNT2_LACTC or C5DLN0_LACTC or C5E361_LACTC.
- 2-oxoglutarate + L-phenylalanine => keto-phenylpyruvate + L-glutamate in the cytoplasm. phenylalanine transaminase (EC 2.6.1.39, 2.6.1.57), encoded by C5DLN0_LACTC.
- keto-phenylpyruvate + L-glutamate => 2-oxoglutarate + L-phenylalanine in the cytoplasm. phenylalanine transaminase (reversible) (EC 2.6.1.39, 2.6.1.57), encoded by C5DLN0_LACTC.
- 2-oxoglutarate + L-tryptophan => indole-3-pyruvate + L-glutamate in the cytoplasm. tryptophan transaminase (EC 2.6.1.39, 2.6.1.57), encoded by C5DLN0_LACTC.
- 3-(4-hydroxyphenyl)pyruvate + L-glutamate => 2-oxoglutarate + L-tyrosine in the cytoplasm. tyrosine transaminase (EC 2.6.1.39, 2.6.1.57), encoded by C5DLN0_LACTC.
- 2-oxoglutarate + L-2-aminoadipate => 2-oxoadipic acid + L-glutamate in the cytoplasm. 2-aminoadipate transaminase (reversible) (EC 2.6.1.39, 2.6.1.57, 2.6.1.7), encoded by C5DNT2_LACTC or C5DNT2_LACTC or C5DLN0_LACTC or C5E361_LACTC.
- L-glutamate + oxaloacetate => pmet_r_0216_REV in the cytoplasm. aspartate transaminase (reversible) (arm), encoded by C5DGC6_LACTC or C5DGI0_LACTC.
- 4.8393e-07 prot_C5DGC6 + pmet_r_0216_REV => 2-oxoglutarate + L-aspartate in the cytoplasm. aspartate transaminase (reversible) (No1), encoded by C5DGC6_LACTC.
- 2-oxoglutarate + L-tyrosine => 3-(4-hydroxyphenyl)pyruvate + L-glutamate in the cytoplasm. tyrosine transaminase (reversible) (EC 2.6.1.39, 2.6.1.57), encoded by C5DLN0_LACTC.
- (S)-3-methyl-2-oxopentanoate + L-glutamate + 2.584e-07 prot_C5DFQ6 => 2-oxoglutarate + L-isoleucine in the cytoplasm. isoleucine transaminase (reversible) (No1), encoded by C5DFQ6_LACTC.
- 2-oxoglutarate + L-aspartate => pmet_r_0216 in the cytoplasm. aspartate transaminase (arm), encoded by C5DGC6_LACTC or C5DGI0_LACTC.
- pmet_r_0216 + 8.6266e-07 prot_C5DGC6 => L-glutamate + oxaloacetate in the cytoplasm. aspartate transaminase (No1), encoded by C5DGC6_LACTC.
- 4-methyl-2-oxopentanoate + L-glutamate + 2.584e-07 prot_C5DFQ6 => 2-oxoglutarate + L-leucine in the cytoplasm. leucine transaminase (reversible) (No1), encoded by C5DFQ6_LACTC.
- 2-oxoglutarate + L-isoleucine + 2.584e-07 prot_C5DFQ6 => (S)-3-methyl-2-oxopentanoate + L-glutamate in the cytoplasm. isoleucine transaminase (No1), encoded by C5DFQ6_LACTC.
- 3-methyl-2-oxobutanoate + L-glutamate + 2.584e-07 prot_C5DFQ6 => 2-oxoglutarate + L-valine in the cytoplasm. valine transaminase (reversible) (No1), encoded by C5DFQ6_LACTC.
- 2-oxoglutarate + erythro-4-hydroxy-L-glutamic acid + 8.6266e-07 prot_C5DGC6 => 4-hydroxy-2-oxoglutarate + L-glutamate in the cytoplasm. L-erythro-4-hydroxyglutamate:2-oxoglutarate aminotransferase (No1), encoded by C5DGC6_LACTC.
- 2-oxoglutarate + L-leucine + 3.0933e-07 prot_C5DFQ6 => 4-methyl-2-oxopentanoate + L-glutamate in the cytoplasm. leucine transaminase (No1), encoded by C5DFQ6_LACTC.
- 2-oxoglutarate + L-valine + 2.2474e-07 prot_C5DFQ6 => 3-methyl-2-oxobutanoate + L-glutamate in the cytoplasm. valine transaminase (No1), encoded by C5DFQ6_LACTC.
- 3-methyl-2-oxobutanoate + acetyl-CoA + H2O => 2-isopropylmalate + CoA + H+ in the cytoplasm. 2-isopropylmalate synthase (EC 2.3.3.13), encoded by C5DGX9_LACTC.
- 2-isopropylmalate + 2.9965e-05 prot_C5DHW7 => 2-isopropylmaleic acid + H2O in the cytoplasm. 2-isopropylmalate hydratase (reversible) (No1), encoded by C5DHW7_LACTC.
- 2-isopropylmaleic acid + H2O + 2.9965e-05 prot_C5DHW7 => 2-isopropylmalate in the cytoplasm. 2-isopropylmalate hydratase (No1), encoded by C5DHW7_LACTC.
- 2-isopropylmaleic acid + H2O + 2.9965e-05 prot_C5DHW7 => (2R,3S)-3-isopropylmalate in the cytoplasm. 3-isopropylmalate dehydratase (reversible) (No1), encoded by C5DHW7_LACTC.
- (2R,3S)-3-isopropylmalate + 2.9965e-05 prot_C5DHW7 => 2-isopropylmaleic acid + H2O in the cytoplasm. 3-isopropylmalate dehydratase (No1), encoded by C5DHW7_LACTC.
- (2R,3S)-3-isopropylmalate + NAD + 3.0694e-05 prot_C5E3C4 => (2S)-2-isopropyl-3-oxosuccinate + H+ + NADH in the cytoplasm. 3-isopropylmalate dehydrogenase (No1), encoded by C5E3C4_LACTC.
- (2S)-2-isopropyl-3-oxosuccinate + H+ + 2.2474e-07 prot_C5DFQ6 => 4-methyl-2-oxopentanoate + CO2 in the cytoplasm. 2-oxo-4-methyl-3-carboxypentanoate decarboxylation (No1), encoded by C5DFQ6_LACTC.
- pmet_r_0216 + 8.6266e-07 prot_C5DGI0 => L-glutamate + oxaloacetate in the cytoplasm. aspartate transaminase (No2), encoded by C5DGI0_LACTC.
- ATP + L-aspartate + 1.2237e-06 prot_C5DBN1 => 4-phospho-L-aspartate + ADP in the cytoplasm. aspartate kinase (No1), encoded by C5DBN1_LACTC.
- 4-phospho-L-aspartate + H+ + NADPH => L-aspartate 4-semialdehyde + NADP(+) + phosphate in the cytoplasm. aspartate-semialdehyde dehydrogenase (EC 1.2.1.11), encoded by C5DMV0_LACTC.
- isocitrate + NADP(+) => pmet_r_0659 in the cytoplasm. isocitrate dehydrogenase (NADP) (arm), encoded by C5E3B7_LACTC or C5DFE6_LACTC.
- pmet_r_0659 + 4.7646e-06 prot_C5E3B7 => 2-oxoglutarate + CO2 + NADPH in the cytoplasm. isocitrate dehydrogenase (NADP) (No1), encoded by C5E3B7_LACTC.
- pmet_r_0659 + 4.7646e-06 prot_C5DFE6 => 2-oxoglutarate + CO2 + NADPH in the cytoplasm. isocitrate dehydrogenase (NADP) (No2), encoded by C5DFE6_LACTC.
- 4.8393e-07 prot_C5DGI0 + pmet_r_0216_REV => 2-oxoglutarate + L-aspartate in the cytoplasm. aspartate transaminase (reversible) (No2), encoded by C5DGI0_LACTC.
- citrate => pmet_r_0303 in the cytoplasm. citrate to cis-aconitate(3-), cytoplasmic (arm), encoded by C5DGA3_LACTC or C5DKC8_LACTC.
- 1.382e-10 prot_C5DGA3 + pmet_r_0303 => cis-aconitate + H2O in the cytoplasm. citrate to cis-aconitate(3-), cytoplasmic (No1), encoded by C5DGA3_LACTC.
- cis-aconitate + H2O => pmet_r_2305 in the cytoplasm. cis-aconitate(3-) to isocitrate (arm), encoded by C5DGA3_LACTC or C5DKC8_LACTC.
- 1.382e-10 prot_C5DGA3 + pmet_r_2305 => isocitrate in the cytoplasm. cis-aconitate(3-) to isocitrate (No1), encoded by C5DGA3_LACTC.
- isocitrate => pmet_r_2305_REV in the cytoplasm. cis-aconitate(3-) to isocitrate (reversible) (arm), encoded by C5DGA3_LACTC or C5DKC8_LACTC.
- 1.382e-10 prot_C5DGA3 + pmet_r_2305_REV => cis-aconitate + H2O in the cytoplasm. cis-aconitate(3-) to isocitrate (reversible) (No1), encoded by C5DGA3_LACTC.
- cis-aconitate + H2O => pmet_r_0303_REV in the cytoplasm. citrate to cis-aconitate(3-), cytoplasmic (reversible) (arm), encoded by C5DGA3_LACTC or C5DKC8_LACTC.
- 1.382e-10 prot_C5DGA3 + pmet_r_0303_REV => citrate in the cytoplasm. citrate to cis-aconitate(3-), cytoplasmic (reversible) (No1), encoded by C5DGA3_LACTC.
- 1.382e-10 prot_C5DKC8 + pmet_r_0303_REV => citrate in the cytoplasm. citrate to cis-aconitate(3-), cytoplasmic (reversible) (No2), encoded by C5DKC8_LACTC.
- 1.382e-10 prot_C5DKC8 + pmet_r_2305_REV => cis-aconitate + H2O in the cytoplasm. cis-aconitate(3-) to isocitrate (reversible) (No2), encoded by C5DKC8_LACTC.
- 1.382e-10 prot_C5DKC8 + pmet_r_2305 => isocitrate in the cytoplasm. cis-aconitate(3-) to isocitrate (No2), encoded by C5DKC8_LACTC.
- 1.382e-10 prot_C5DKC8 + pmet_r_0303 => cis-aconitate + H2O in the cytoplasm. citrate to cis-aconitate(3-), cytoplasmic (No2), encoded by C5DKC8_LACTC.

Genes: C5DNT2_LACTC, C5DLN0_LACTC, C5E361_LACTC, C5DGX9_LACTC, C5DBQ6_LACTC, C5DJV6_LACTC, C5DMV0_LACTC, C5E3E0_LACTC, C5DCB1_LACTC, C5E265_LACTC, C5DMN7_LACTC, C5DMM8_LACTC, C5DJB4_LACTC, C5DN28_LACTC, C5E3D1_LACTC, C5DGD9_LACTC, C5DHW7_LACTC, C5DI88_LACTC, C5DIB0_LACTC, C5DFQ6_LACTC, C5E3C4_LACTC, C5DNI3_LACTC, C5DBN1_LACTC, C5DGC6_LACTC, C5DGI0_LACTC, C5DGA3_LACTC, C5DKC8_LACTC, C5E3B7_LACTC, C5DFE6_LACTC, C5E341_LACTC, ARGJ_LACTC

Subsystem: 2-Oxocarboxylic acid metabolism